# Biotin metabolism - Rhizobium lusitanum
KEGG pathway rls00780
Organism: Rhizobium lusitanum (Prokaryotes > Bacteria > Alphaproteobacteria > Rhizobium)
Projected from a reference pathway through KEGG orthologs, so not all of it need apply to this organism.
Class: Metabolism > Metabolism of cofactors and vitamins

Biotin (vitamin H or vitamin B7) is the essential cofactor of biotin-dependent carboxylases, such as pyruvate carboxylase and acetyl-CoA carboxylase. Mammals cannot synthesize biotin, while in bacteria, fungi, and plants it is synthesized from pimelate thioester through different pathways. In E. coli and many organisms, pimelate thioester is derived from malonyl-ACP. The pathway starts with the methylation to malonyl-ACP methyl ester, followed by the fatty acid chain elongation cycle to form pimeloyl-ACP methyl ester, which is then demethylated to form pimeloyl-ACP. Pimeloyl-ACP is converted to biotin through the final four steps in the biotin bicyclic ring assembly, which are conserved among biotin-producing organisms. In B. subtilis, biotin is derived from pimeloyl-ACP formed by oxidative cleavage of long-chain acyl-ACPs. Some bacteria synthesize biotin from pimeloyl-CoA derived from pimelate. Biotin is covalently attached to biotin-dependent carboxylase by biotin protein ligase, also known as holocarboxylase synthase in mammals, to form an active holocarboxylase. After degradation of the biotinylated carboxylase into biocytin, it is further degraded by biotinidase to release free biotin, which is recycled in holocarboxylase synthesis. Biotin is catabolized by beta-oxidation of the valeric acid side chain or oxidation of sulfur in the heterocyclic ring.

Pimeloyl-ACP biosynthesis, BioC-BioH pathway, malonyl-ACP => pimeloyl-ACP (module M00572, partly present)
Step 1: Malonyl-[acyl-carrier protein] => Malonyl-[acp] methyl ester. Reaction R09543. No gene is listed for this step.
Step 2: Malonyl-[acp] methyl ester => 3-Ketoglutaryl-[acp] methyl ester. Malonyl-[acp] methyl ester + Malonyl-[acyl-carrier protein] <=> 3-Ketoglutaryl-[acp] methyl ester + CO2 + Acyl-carrier protein (R10115, EC 2.3.1.179, 2.3.1.41). Catalysed by 3-oxoacyl-[acyl-carrier-protein] synthase I: fabB (HB780_26310); 3-oxoacyl-[acyl-carrier-protein] synthase II: fabF (HB780_13425), HB780_17200, HB780_17205, fabF (HB780_31890).
Step 3: 3-Ketoglutaryl-[acp] methyl ester => 3-Hydroxyglutaryl-[acp] methyl ester. 3-Ketoglutaryl-[acp] methyl ester + NADPH + H+ <=> 3-Hydroxyglutaryl-[acp] methyl ester + NADP+ (R10116, EC 1.1.1.100). Catalysed by 3-oxoacyl-[acyl-carrier protein] reductase: HB780_03680, HB780_03685, HB780_05655, HB780_06805, HB780_07930, HB780_13280, HB780_20645, HB780_21305, HB780_23640, HB780_24310, HB780_25685, HB780_31320, HB780_32505.
Step 4: 3-Hydroxyglutaryl-[acp] methyl ester => Enoylglutaryl-[acp] methyl ester. 3-Hydroxyglutaryl-[acp] methyl ester <=> Enoylglutaryl-[acp] methyl ester + H2O (R10117, EC 4.2.1.59). Catalysed by 3-hydroxyacyl-[acyl-carrier-protein] dehydratase: fabZ (HB780_15310), HB780_17210.
Step 5: Enoylglutaryl-[acp] methyl ester => Glutaryl-[acp] methyl ester. Enoylglutaryl-[acp] methyl ester + NADPH + H+ <=> Glutaryl-[acp] methyl ester + NADP+ (R10118, EC 1.3.1.10). Catalysed by enoyl-[acyl-carrier protein] reductase I: fabI (HB780_26315), fabI (HB780_30230).
Step 6: Glutaryl-[acp] methyl ester => 3-Ketopimeloyl-[acp] methyl ester. Glutaryl-[acp] methyl ester + Malonyl-[acyl-carrier protein] <=> 3-Ketopimeloyl-[acp] methyl ester + CO2 + Acyl-carrier protein (R10119, EC 2.3.1.179, 2.3.1.41). Catalysed by 3-oxoacyl-[acyl-carrier-protein] synthase I: fabB; 3-oxoacyl-[acyl-carrier-protein] synthase II: fabF, HB780_17200, HB780_17205.
Step 7: 3-Ketopimeloyl-[acp] methyl ester => 3-Hydroxypimeloyl-[acp] methyl ester. 3-Ketopimeloyl-[acp] methyl ester + NADPH + H+ <=> 3-Hydroxypimeloyl-[acp] methyl ester + NADP+ (R10120, EC 1.1.1.100). Catalysed by 3-oxoacyl-[acyl-carrier protein] reductase: HB780_03680, HB780_03685, HB780_05655, HB780_06805, HB780_07930, HB780_13280, HB780_20645, HB780_21305, HB780_23640, HB780_24310, HB780_25685, HB780_31320, HB780_32505.
Step 8: 3-Hydroxypimeloyl-[acp] methyl ester => Enoylpimeloyl-[acp] methyl ester. 3-Hydroxypimeloyl-[acp] methyl ester <=> Enoylpimeloyl-[acp] methyl ester + H2O (R10121, EC 4.2.1.59). Catalysed by 3-hydroxyacyl-[acyl-carrier-protein] dehydratase: fabZ, HB780_17210.
Step 9: Enoylpimeloyl-[acp] methyl ester => Pimeloyl-[acyl-carrier protein] methyl ester. Enoylpimeloyl-[acp] methyl ester + NADPH + H+ <=> Pimeloyl-[acyl-carrier protein] methyl ester + NADP+ (R10122, EC 1.3.1.10). Catalysed by enoyl-[acyl-carrier protein] reductase I: fabI.
Step 10: Pimeloyl-[acyl-carrier protein] methyl ester => Pimeloyl-[acyl-carrier protein]. Reaction R09725. No gene is listed for this step.

Further reactions
Dethiobiotin => Biotin. Dethiobiotin + Sulfur donor + 2 S-Adenosyl-L-methionine + 2 e- + 2 H+ <=> Biotin + 2 L-Methionine + 2 5'-Deoxyadenosine (R01078, EC 2.8.1.6). Catalysed by biotin synthase: bioB (HB780_21150).
Biotin => Biotinyl-5'-AMP. ATP + Biotin <=> Diphosphate + Biotinyl-5'-AMP (R01074, EC 6.3.4.15). Catalysed by BirA family transcriptional regulator, biotin operon repressor / biotin---[acetyl-CoA-carboxylase] ligase: HB780_32690.
Biotinyl-5'-AMP => Holo-[carboxylase]. Biotinyl-5'-AMP + Apo-[carboxylase] <=> AMP + Holo-[carboxylase] (R05145, EC 6.3.4.15). Catalysed by BirA family transcriptional regulator, biotin operon repressor / biotin---[acetyl-CoA-carboxylase] ligase: HB780_32690.
Biotin sulfoxide => Biotin. Biotin sulfoxide + NADPH + H+ <=> Biotin + NADP+ + H2O (R10127, EC 1.-.-.-). Catalysed by biotin/methionine sulfoxide reductase: HB780_12915.
